Pathway: Pyruvate metabolism - Francisella salimarina
KEGG pathway fsr00620
Organism: Francisella salimarina (Prokaryotes > Bacteria > other Gammaproteobacteria > Francisella)
Derived from the reference map by orthology, which does not show that the pathway is active here.
Class: Metabolism > Carbohydrate metabolism

[Pyruvate oxidation, pyruvate => acetyl-CoA (module M00307, complete in this genome)]
(1) Pyruvate + Thiamin diphosphate => 2-(alpha-Hydroxyethyl)thiamine diphosphate. Pyruvate + Thiamin diphosphate <=> 2-(alpha-Hydroxyethyl)thiamine diphosphate + CO2 (R00014, EC 1.2.4.1). Catalysed by pyruvate dehydrogenase E1 component: aceE (KQR59_07755).
(2) 2-(alpha-Hydroxyethyl)thiamine diphosphate + Enzyme N6-(lipoyl)lysine <=> [Dihydrolipoyllysine-residue acetyltransferase] S-acetyldihydrolipoyllysine + Thiamin diphosphate (R03270, EC 1.2.4.1). Catalysed by pyruvate dehydrogenase E1 component: aceE.
(3) [Dihydrolipoyllysine-residue acetyltransferase] S-acetyldihydrolipoyllysine <=> Acetyl-CoA + Enzyme N6-(dihydrolipoyl)lysine. Acetyl-CoA + Enzyme N6-(dihydrolipoyl)lysine <=> CoA + [Dihydrolipoyllysine-residue acetyltransferase] S-acetyldihydrolipoyllysine (R02569, EC 2.3.1.12). Catalysed by pyruvate dehydrogenase E2 component (dihydrolipoyllysine-residue acetyltransferase): aceF (KQR59_07750).
- Alternative to steps 1-3: Pyruvate => Acetyl-CoA. Pyruvate + CoA + NAD+ <=> Acetyl-CoA + CO2 + NADH + H+ (R00209, EC 1.2.1.104). Catalysed by pyruvate dehydrogenase E1 component: aceE; dihydrolipoyl dehydrogenase: lpdA (KQR59_07745); pyruvate dehydrogenase E2 component (dihydrolipoyllysine-residue acetyltransferase): aceF.
(4) Enzyme N6-(dihydrolipoyl)lysine <=> Enzyme N6-(lipoyl)lysine. Enzyme N6-(dihydrolipoyl)lysine + NAD+ <=> Enzyme N6-(lipoyl)lysine + NADH + H+ (R07618, EC 1.8.1.4). Catalysed by dihydrolipoyl dehydrogenase: lpdA.

[Phosphate acetyltransferase-acetate kinase pathway, acetyl-CoA => acetate (module M00579, complete in this genome)]
(1) Acetyl-CoA <=> Acetyl phosphate. Acetyl-CoA + Orthophosphate <=> CoA + Acetyl phosphate (R00230, EC 2.3.1.8). Catalysed by phosphate acetyltransferase: pta (KQR59_00580).
(2) Acetyl phosphate <=> Acetate. ATP + Acetate <=> ADP + Acetyl phosphate (R00315, EC 2.7.2.1). Catalysed by acetate kinase: KQR59_00575.

[CAM (Crassulacean acid metabolism), dark (module M00168, complete in this genome)]
(1) Phosphoenolpyruvate + CO2 => Oxaloacetate. Orthophosphate + Oxaloacetate <=> H2O + Phosphoenolpyruvate + CO2 (R00345, EC 4.1.1.31). Catalysed by phosphoenolpyruvate carboxylase: KQR59_01005.
(2) Oxaloacetate <=> (S)-Malate. (S)-Malate + NAD+ <=> Oxaloacetate + NADH + H+ (R00342, EC 1.1.1.37). Catalysed by malate dehydrogenase: mdh (KQR59_05445).

[Further reactions]
- Pyruvate <=> Phosphoenolpyruvate. ATP + Pyruvate + Orthophosphate <=> AMP + Phosphoenolpyruvate + Diphosphate (R00206, EC 2.7.9.1). Catalysed by pyruvate, orthophosphate dikinase: ppdK (KQR59_00220).
- Phosphoenolpyruvate => Pyruvate. ATP + Pyruvate <=> ADP + Phosphoenolpyruvate (R00200, EC 2.7.1.40). Catalysed by pyruvate kinase: pyk (KQR59_06830).
- Acetate <=> Acetyl adenylate. ATP + Acetate <=> Diphosphate + Acetyl adenylate (R00316, EC 6.2.1.1). Catalysed by acetyl-CoA synthetase: acs (KQR59_04140).
- Acetyl adenylate <=> Acetyl-CoA. Acetyl adenylate + CoA <=> AMP + Acetyl-CoA (R00236, EC 6.2.1.1). Catalysed by acetyl-CoA synthetase: acs.
- (S)-Malate <=> Pyruvate. (S)-Malate + NAD+ <=> Pyruvate + CO2 + NADH + H+ (R00214, EC 1.1.1.38). Catalysed by malate dehydrogenase (oxaloacetate-decarboxylating): KQR59_02155.
- Acetyl-CoA => Malonyl-CoA. ATP + Acetyl-CoA + HCO3- <=> ADP + Orthophosphate + Malonyl-CoA (R00742, EC 6.4.1.2). Catalysed by acetyl-CoA carboxylase, biotin carboxylase subunit: accC (KQR59_02755); acetyl-CoA carboxylase carboxyl transferase subunit alpha: KQR59_07825; acetyl-CoA carboxylase carboxyl transferase subunit beta: accD (KQR59_01340); acetyl-CoA carboxylase biotin carboxyl carrier protein: accB (KQR59_02750).
- Acetyl-CoA => alpha-Isopropylmalate. alpha-Isopropylmalate + CoA <=> Acetyl-CoA + 3-Methyl-2-oxobutanoic acid + H2O (R01213, EC 2.3.3.13). Catalysed by 2-isopropylmalate synthase: KQR59_00210.
- (R)-Lactate => Pyruvate. (R)-Lactate + Acceptor <=> Pyruvate + Reduced acceptor (R00297, EC 1.1.99.6). Catalysed by D-lactate dehydrogenase: KQR59_05620.
- Oxaloacetate <=> Phosphoenolpyruvate. ATP + Oxaloacetate <=> ADP + Phosphoenolpyruvate + CO2 (R00341, EC 4.1.1.49). Catalysed by phosphoenolpyruvate carboxykinase (ATP): KQR59_02655.
- Phosphoenolpyruvate => Pyruvate. Nucleoside triphosphate + Pyruvate <=> NDP + Phosphoenolpyruvate (R02320, EC 2.7.1.40). Catalysed by pyruvate kinase: pyk.
- (S)-Malate <=> Fumarate. (S)-Malate <=> Fumarate + H2O (R01082, EC 4.2.1.2). Catalysed by fumarate hydratase, class I: KQR59_01675; fumarate hydratase, class II: fumC (KQR59_01050).
- Ethanol <=> Acetaldehyde. Ethanol + NAD+ <=> Acetaldehyde + NADH + H+ (R00754, EC 1.1.1.1). Catalysed by S-(hydroxymethyl)glutathione dehydrogenase / alcohol dehydrogenase: KQR59_01985.
- (R)-S-Lactoylglutathione => (R)-Lactate. (R)-S-Lactoylglutathione + H2O <=> Glutathione + (R)-Lactate (R01736, EC 3.1.2.6). Catalysed by hydroxyacylglutathione hydrolase: KQR59_07040.
- (R)-S-Lactoylglutathione <=> Methylglyoxal. (R)-S-Lactoylglutathione <=> Glutathione + Methylglyoxal (R02530, EC 4.4.1.5). Catalysed by lactoylglutathione lyase: KQR59_01685, gloA (KQR59_06310).

[Other genes on the map]
- KQR59_01035: alpha-hydroxy-acid oxidizing protein [K29125; EC 1.1.5.15]

[Modules complete in this genome]
- Phosphate acetyltransferase-acetate kinase pathway, acetyl-CoA => acetate (M00579)
- CAM (Crassulacean acid metabolism), dark (M00168)
- Pyruvate oxidation, pyruvate => acetyl-CoA (M00307)
